EMBL GEMs Cycloclasticus pugetii PS 1: Murein Biosynthesis
Organism: Cycloclasticus pugetii PS 1
13 reactions and 6 genes.
The model file names no subsystems; reactions are grouped by the subsystem or pathway that their identifiers have in BiGG, VMH, KEGG or MetaCyc, so a group may be only a fragment of its pathway.

1. N-Acetylneuraminate pyruvate-lyase (ACNPLYS), EC 2.5.1.56
   N-Acetyl-D-mannosamine + H2O + Phosphoenolpyruvate → N-Acetylneuraminate + Phosphate  (cytosol)

2. Murein D,D-carboxypeptidase (murein5p3p) (periplasm) (MDDCP5pp), EC 3.4.16.4
   H2O + Two linked disacharide pentapeptide and tripeptide murein units (uncrosslinked, middle of chain) → D-Alanine + Two linked disacharide tetrapeptide and tripeptide murein units (uncrosslinked, middle of chain)  (periplasm)
   Genes: WP_020162533.1

3. Murein L,D-carboxypeptidase (murein4p3p) (periplasm) (MLDCP2Bpp), EC 3.4.17.13
   H2O + Two linked disacharide tetrapeptide and tripeptide murein units (uncrosslinked, middle of chain) → D-Alanine + Two linked disacharide tripeptide murein units (uncrosslinked, middle of chain)  (periplasm)

4. Murein polymerizing transglycosylase (MPTG)
   2 Undecaprenyl-diphospho-N-acetylmuramoyl-(N-acetylglucosamine)-L-ala-D-glu-meso-2,6-diaminopimeloyl-D-ala-D-ala [cytosol] → 2 H+ [cytosol] + 2 Undecaprenyl diphosphate [cytosol] + Two linked disacharide pentapeptide murein units (uncrosslinked, middle of chain) [periplasm]
   Genes: WP_020161605.1 or WP_020161962.1 or (WP_020161605.1 and WP_083923777.1) or (WP_020161962.1 and WP_083923777.1)

5. Murein crosslinking transpeptidase 1A:(A2pm->D-ala) (periplasm) (MCTP1App)
   Two linked disacharide pentapeptide murein units (uncrosslinked, middle of chain) → D-Alanine + Two disacharide linked murein units, pentapeptide crosslinked tetrapeptide (A2pm->D-ala) (middle of chain)  (periplasm)
   Genes: WP_015005171.1 or WP_020161605.1 or WP_020161962.1 or WP_020162529.1

6. Murein D,D-carboxypeptidase (murein5px4p) (periplasm) (MDDCP1pp), EC 3.4.16.4
   H2O + Two disacharide linked murein units, pentapeptide crosslinked tetrapeptide (A2pm->D-ala) (middle of chain) → D-Alanine + Two disacharide linked murein units, tetrapeptide corsslinked tetrapeptide (A2pm->D-ala) (middle of chain)  (periplasm)
   Genes: WP_020162533.1

7. Murein crosslinking transpeptidase 1B:(A2pm->A2pm) (periplasm) (MCTP1Bpp)
   Two linked disacharide pentapeptide murein units (uncrosslinked, middle of chain) → D-Alanyl-D-alanine + Two disacharide linked murein units, pentapeptide corsslinked tripeptide (A2pm->A2pm) (middle of chain)  (periplasm)
   Genes: WP_020161605.1 or WP_020161962.1

8. Murein D,D-carboxypeptidase (murein5p5p) (periplasm) (MDDCP3pp), EC 3.4.16.4
   H2O + Two linked disacharide pentapeptide murein units (uncrosslinked, middle of chain) → D-Alanine + Two linked disacharide pentapeptide and tetrapeptide murein units (uncrosslinked, middle of chain)  (periplasm)
   Genes: WP_020162533.1

9. Murein D,D-carboxypeptidase (murein5p4p) (periplasm) (MDDCP4pp), EC 3.4.16.4
   H2O + Two linked disacharide pentapeptide and tetrapeptide murein units (uncrosslinked, middle of chain) → D-Alanine + Two linked disacharide tetrapeptide murein units (uncrosslinked, middle of chain)  (periplasm)
   Genes: WP_020162533.1

10. Murein L,D-carboxypeptidase (murein4p4p) (periplasm) (MLDCP1Bpp), EC 3.4.17.13
   H2O + Two linked disacharide tetrapeptide murein units (uncrosslinked, middle of chain) → D-Alanine + Two linked disacharide tetrapeptide and tripeptide murein units (uncrosslinked, middle of chain)  (periplasm)

11. Murein polymerizing transglycosylase 2 (three linked units) (MPTG2)
   Undecaprenyl-diphospho-N-acetylmuramoyl-(N-acetylglucosamine)-L-ala-D-glu-meso-2,6-diaminopimeloyl-D-ala-D-ala [cytosol] + Two linked disacharide pentapeptide murein units (uncrosslinked, middle of chain) [periplasm] → H+ [cytosol] + Undecaprenyl diphosphate [cytosol] + Three linked disacharide pentapeptide murein units (uncrosslinked, middle of chain) [periplasm]
   Genes: WP_020161605.1 or WP_020161962.1 or (WP_020161605.1 and WP_083923777.1) or (WP_020161962.1 and WP_083923777.1)

12. Murein crosslinking transpeptidase 1A:(A2pm->D-ala) (periplasm) (MCTP2App)
   Three linked disacharide pentapeptide murein units (uncrosslinked, middle of chain) → 2 D-Alanine + Three disacharide linked murein units (pentapeptide crosslinked tetrapeptide (A2pm->D-ala) tetrapeptide corsslinked tetrapeptide (A2pm->D-ala)) (middle of chain)  (periplasm)
   Genes: WP_015005171.1 or WP_020161605.1 or WP_020161962.1 or WP_020162529.1

13. Murein D,D-carboxypeptidase (murein5px4px4p) (periplasm) (MDDCP2pp), EC 3.4.16.4
   H2O + Three disacharide linked murein units (pentapeptide crosslinked tetrapeptide (A2pm->D-ala) tetrapeptide corsslinked tetrapeptide (A2pm->D-ala)) (middle of chain) → D-Alanine + Three disacharide linked murein units (tetrapeptide crosslinked tetrapeptide (A2pm->D-ala) & tetrapeptide corsslinked tetrapeptide (A2pm->D-ala)) (middle of chain)  (periplasm)
   Genes: WP_020162533.1